Organism: Fimbriimonas ginsengisoli Gsoil 348 GSoil 348, genome GCF_000724625.1 (Other_Bacteria); 2 of 24 orthologous groups of one pathway present.

- CysG, Uroporphyrinogen-III C-methyltransferase (COG0007; EC 2.1.1.107): OP10G_RS04780 (WP_025227026.1, 478 aa), OP10G_RS04995 (WP_025226985.1, 241 aa)
  uroporphyrinogen III + 2 S-adenosyl-L-methionine = precorrin-2 + 2 S-adenosyl-L-homocysteine + H(+)
- PduO, Cob(II)alamin adenosyltransferase (COG2096; EC 2.5.1.17): OP10G_RS20320 (WP_025228597.1, 182 aa)
  (1) 2 cob(II)alamin + reduced [electron-transfer flavoprotein] + 2 ATP = 2 adenosylcob(III)alamin + 2 triphosphate + oxidized [electron-transfer flavoprotein] + 3 H(+). (2) 2 cob(II)yrinate a,c diamide + reduced [electron-transfer flavoprotein] + 2 ATP = 2 adenosylcob(III)yrinate a,c-diamide + 2 triphosphate + oxidized [electron-transfer flavoprotein] + 3 H(+)
Not found in this genome: CobF (COG2243), CobJ (COG1010), CobM (COG2875), CobK (COG2099), CobL (COG2241), CobL (COG2242), CobH (COG2082), CobB (COG1797), CobN (COG1429), CobT2 (COG4547), BtuR (COG2109), CobQ (COG1492), CbiB (COG1270), CobY (COG2266), CobU (COG2087), CobS (COG0368), CbiK (COG4822), SirB (COG2138), CbiG (COG2073), CbiD (COG1903), CobT (COG2038), CbiZ (COG1865)

Pathway or system: Cobalamine/B12 biosynthesis.
